# Manes.12G134300 targets

Organism: Manihot esculenta
Source: PlantRegMap
Method: promoter motif matches that lie in conserved elements or pass the FunTFBS conservation filter

Targets with a functional binding site (FunTFBS) (13):
Manes.16G065100, Manes.16G063500, Manes.09G138200, Manes.01G101700, Manes.03G038000, Manes.14G114400, Manes.07G106500, Manes.09G124100, Manes.S028300, Manes.12G051400, Manes.11G025900, Manes.01G070900, Manes.01G086100

Targets with a motif in a conserved element (119):
Manes.03G027000, Manes.S093300, Manes.11G108100, Manes.04G064200, Manes.04G034200, Manes.11G081600, Manes.08G154700, Manes.07G128500, Manes.12G103100, Manes.10G021100, Manes.04G032600, Manes.07G067800, Manes.18G100800, Manes.14G132600, Manes.16G042800, Manes.16G126200, Manes.09G174400, Manes.02G151000, Manes.08G123700, Manes.08G082300, Manes.11G019100, Manes.03G187700, Manes.13G123900, Manes.15G068600, Manes.04G008400,
Manes.17G104400, Manes.12G093900, Manes.02G176400, Manes.10G112900, Manes.02G191900, Manes.03G204600, Manes.12G029200, Manes.03G052500, Manes.07G135800, Manes.06G147200, Manes.01G264000, Manes.06G138200, Manes.04G122200, Manes.03G052700, Manes.05G108100, Manes.06G144100, Manes.05G030900, Manes.17G058500, Manes.16G097700, Manes.12G141500, Manes.01G245800, Manes.01G150900, Manes.05G191500, Manes.13G116000, Manes.07G118300,
Manes.09G177600, Manes.01G195300, Manes.01G256100, Manes.16G029100, Manes.01G072100, Manes.02G158400, Manes.13G130300, Manes.15G067000, Manes.15G001300, Manes.04G138900, Manes.14G073700, Manes.03G181300, Manes.02G003300, Manes.03G111500, Manes.15G114000, Manes.01G258300, Manes.07G134600, Manes.16G084600, Manes.02G016400, Manes.02G012700, Manes.14G002900, Manes.12G006700, Manes.14G002800, Manes.16G027400, Manes.13G143500,
Manes.01G271900, Manes.13G075500, Manes.01G082600, Manes.11G075100, Manes.07G066200, Manes.14G066400, Manes.17G059300, Manes.09G050900, Manes.10G101400, Manes.04G031600, Manes.13G105100, Manes.06G086000, Manes.02G016200, Manes.05G182100, Manes.13G008600, Manes.10G101500, Manes.12G097200, Manes.03G158400, Manes.15G010700, Manes.01G270700, Manes.08G096900, Manes.01G267600, Manes.10G027900, Manes.18G080600, Manes.06G086100,
Manes.17G107000, Manes.06G150800, Manes.01G105500, Manes.02G094600, Manes.03G102000, Manes.16G084900, Manes.13G020000, Manes.02G146500, Manes.05G086000, Manes.02G149000, Manes.10G008900, Manes.16G136200, Manes.14G134000, Manes.04G083000, Manes.14G035300, Manes.03G117000, Manes.07G083800, Manes.09G050800, Manes.17G039400
